Organism: Acetobacter syzygii. Proteins placed by automatic annotation (unreviewed entries).

Other members. Genes: B9K05_00690 (A0A270BW13)

Pathway: S-adenosyl-L-methionine biosynthesis (amino-acid biosynthesis) in Acetobacter syzygii.
